Organism: Candidatus Accumulibacter adjunctus. Proteins placed by automatic annotation (unreviewed entries).

Other members. Genes: acpP (AW08_00919, A0A011NVJ5)

Pathway: KDO(2)-lipid A biosynthesis (glycolipid biosynthesis) in Candidatus Accumulibacter adjunctus.
